Path2Models BMID000000140399: Tetracycline biosynthesis
Organism: Toxoplasma gondii ME49
1 reaction and 1 gene.
The model assigns no subsystems; reactions are grouped by the KEGG pathway of their KEGG reaction, so a group may be only a fragment of its pathway. Arrows are two-way because the pipeline did not curate directions.

1. Acetyl-CoA:carbon-dioxide ligase (ADP-forming) (MNXR358_i), EC 6.4.1.2
   H(+) + malonyl-CoA(5-) + ADP + phosphate <=> acetyl-CoA(4-) + ATP + bicarbonate  (intracellular)
   Genes: ACC1 [TGME49_021320]